Alanine, aspartate and glutamate metabolism - Ancylobacter pratisalsi
KEGG pathway apra00250
Organism: Ancylobacter pratisalsi (Prokaryotes > Bacteria > Alphaproteobacteria > Ancylobacter)
The steps and any description are KEGG's general ones. This genome's genes are matched to them by orthology.
Class: Metabolism > Amino acid metabolism

GABA (gamma-Aminobutyrate) shunt (module M00027, complete in this genome)
1) L-Glutamate => 4-Aminobutanoate. L-Glutamate <=> 4-Aminobutanoate + CO2 (R00261, EC 4.1.1.15). Catalysed by glutamate decarboxylase: G3A50_18985.
2) 4-Aminobutanoate <=> Succinate semialdehyde. 4-Aminobutanoate + Pyruvate <=> Succinate semialdehyde + L-Alanine (R10178, EC 2.6.1.96). Catalysed by 4-aminobutyrate---pyruvate transaminase: G3A50_08585.
3) Succinate semialdehyde => Succinate. Succinate semialdehyde + NAD+ + H2O <=> Succinate + NADH + H+ (R00713, EC 1.2.1.16). Catalysed by succinate-semialdehyde dehydrogenase / glutarate-semialdehyde dehydrogenase: G3A50_00070, G3A50_13580, G3A50_13875, G3A50_14685, G3A50_16650, G3A50_21205. Alternatively: Succinate semialdehyde + NADP+ + H2O <=> Succinate + NADPH + H+ (R00714, EC 1.2.1.16, 1.2.1.79). Catalysed by succinate-semialdehyde dehydrogenase / glutarate-semialdehyde dehydrogenase: G3A50_00070, G3A50_13580, G3A50_13875, G3A50_14685, G3A50_16650, G3A50_21205.

Further reactions
- L-Glutamate <=> Ammonia + 2-Oxoglutarate. L-Glutamate + NAD+ + H2O <=> 2-Oxoglutarate + Ammonia + NADH + H+ (R00243, EC 1.4.1.2). Catalysed by glutamate dehydrogenase: G3A50_05755.
- L-Glutamate <=> Ammonia + 2-Oxoglutarate. L-Glutamate + NADP+ + H2O <=> 2-Oxoglutarate + Ammonia + NADPH + H+ (R00248, EC 1.4.1.13). Catalysed by glutamate synthase (NADPH) large chain: gltB (G3A50_05345); glutamate synthase (NADPH) small chain: G3A50_05350.
- L-Glutamine + 2-Oxoglutarate => L-Glutamate. 2 L-Glutamate + NADP+ <=> L-Glutamine + 2-Oxoglutarate + NADPH + H+ (R00114, EC 1.4.1.13). Catalysed by glutamate synthase (NADPH) large chain: gltB; glutamate synthase (NADPH) small chain: G3A50_05350.
- L-Glutamate => L-Glutamine. ATP + L-Glutamate + Ammonia <=> ADP + Orthophosphate + L-Glutamine (R00253, EC 6.3.1.2). Catalysed by glutamine synthetase: G3A50_04150, G3A50_07865, G3A50_11135, glnA (G3A50_18340).
- L-Glutamine => Ammonia + L-Glutamate. L-Glutamine + H2O <=> L-Glutamate + Ammonia (R00256, EC 3.5.1.2, 6.3.5.5). Catalysed by glutaminase: G3A50_07875; carbamoyl-phosphate synthase large subunit: carB (G3A50_01930); carbamoyl-phosphate synthase small subunit: carA (G3A50_01925); phosphoribosylformylglycinamidine synthase subunit PurQ / glutaminase: purQ (G3A50_18690).
- L-Glutamine => Carbamoyl phosphate. 2 ATP + L-Glutamine + HCO3- + H2O <=> 2 ADP + Orthophosphate + L-Glutamate + Carbamoyl phosphate (R00575, EC 6.3.5.5). Catalysed by carbamoyl-phosphate synthase large subunit: carB; carbamoyl-phosphate synthase small subunit: carA.
- L-Glutamine => D-Glucosamine 6-phosphate. L-Glutamine + D-Fructose 6-phosphate <=> L-Glutamate + D-Glucosamine 6-phosphate (R00768, EC 2.6.1.16). Catalysed by glutamine---fructose-6-phosphate transaminase (isomerizing): glmS (G3A50_19825).
- L-Glutamine => 5-Phosphoribosylamine. 5-Phosphoribosylamine + Diphosphate + L-Glutamate <=> L-Glutamine + 5-Phospho-alpha-D-ribose 1-diphosphate + H2O (R01072, EC 2.4.2.14). Catalysed by amidophosphoribosyltransferase: G3A50_01580.
- (S)-1-Pyrroline-5-carboxylate <=> L-Glutamate. (S)-1-Pyrroline-5-carboxylate + NAD+ + 2 H2O <=> L-Glutamate + NADH + H+ (R00707, EC 1.2.1.88). Catalysed by RHH-type transcriptional regulator, proline utilization regulon repressor / proline dehydrogenase / delta 1-pyrroline-5-carboxylate dehydrogenase: putA (G3A50_19160).
- (S)-1-Pyrroline-5-carboxylate <=> L-Glutamate. (S)-1-Pyrroline-5-carboxylate + NADP+ + 2 H2O <=> L-Glutamate + NADPH + H+ (R00708, EC 1.2.1.88). Catalysed by RHH-type transcriptional regulator, proline utilization regulon repressor / proline dehydrogenase / delta 1-pyrroline-5-carboxylate dehydrogenase: putA.
- L-Alanine => Pyruvate. L-Alanine + Glyoxylate <=> Pyruvate + Glycine (R00369, EC 2.6.1.44). Catalysed by alanine-glyoxylate transaminase / serine-glyoxylate transaminase / serine-pyruvate transaminase: G3A50_03260.
- L-Aspartate <=> Oxaloacetate. L-Aspartate + 2-Oxoglutarate <=> Oxaloacetate + L-Glutamate (R00355, EC 2.6.1.1). Catalysed by aspartate aminotransferase: G3A50_01990, G3A50_07600.
- L-Aspartate => Oxaloacetate. L-Aspartate + H2O + Oxygen <=> Oxaloacetate + Ammonia + Hydrogen peroxide (R00357, EC 1.4.3.16). Catalysed by L-aspartate oxidase: G3A50_15400.
- L-Asparagine => L-Aspartate. L-Asparagine + H2O <=> L-Aspartate + Ammonia (R00485, EC 3.5.1.1). Catalysed by L-asparaginase: G3A50_09410.
- L-Aspartate <=> D-Aspartate (R00491, EC 5.1.1.13). Catalysed by aspartate racemase: G3A50_21615.
- L-Aspartate <=> L-Asparagine. ATP + L-Aspartate + L-Glutamine + H2O <=> AMP + Diphosphate + L-Asparagine + L-Glutamate (R00578, EC 6.3.5.4). Catalysed by asparagine synthase (glutamine-hydrolysing): G3A50_08390.
- L-Aspartate => N6-(1,2-Dicarboxyethyl)-AMP. GTP + IMP + L-Aspartate <=> GDP + Orthophosphate + N6-(1,2-Dicarboxyethyl)-AMP (R01135, EC 6.3.4.4). Catalysed by adenylosuccinate synthase: G3A50_06105.
- N6-(1,2-Dicarboxyethyl)-AMP => Fumarate. N6-(1,2-Dicarboxyethyl)-AMP <=> Fumarate + AMP (R01083, EC 4.3.2.2). Catalysed by adenylosuccinate lyase: G3A50_18720.
- L-Aspartate => N-Carbamoyl-L-aspartate. Carbamoyl phosphate + L-Aspartate <=> Orthophosphate + N-Carbamoyl-L-aspartate (R01397, EC 2.1.3.2). Catalysed by aspartate carbamoyltransferase catalytic subunit: G3A50_00275.
- L-Aspartate => N-(L-Arginino)succinate. ATP + L-Citrulline + L-Aspartate <=> AMP + Diphosphate + N-(L-Arginino)succinate (R01954, EC 6.3.4.5). Catalysed by argininosuccinate synthase: G3A50_14765.
- N-(L-Arginino)succinate => Fumarate. N-(L-Arginino)succinate <=> Fumarate + L-Arginine (R01086, EC 4.3.2.1). Catalysed by argininosuccinate lyase: argH (G3A50_10410).

Modules complete in this genome
- GABA (gamma-Aminobutyrate) shunt (M00027)
